MapMan bin: Protein homeostasis > ubiquitin-proteasome system > ubiquitin-fold protein conjugation > Cullin-based ubiquitylation complexes > CUL4-DDB1 E3 ubiquitin ligase complexes > COP10-DET1 module > regulator component DET1
Species: Coffea canephora
Database: MapMan bin assignment (PLAZA 5.0)
Identifier: 19.2.2.8.3.3.2
Parent bin: Protein homeostasis > ubiquitin-proteasome system > ubiquitin-fold protein conjugation > Cullin-based ubiquitylation complexes > CUL4-DDB1 E3 ubiquitin ligase complexes > COP10-DET1 module

Genes assigned to this bin (1):
- Cc06_g23460
